Aminoacyl-tRNA biosynthesis - Brevundimonas mediterranea
KEGG pathway bmed00970
Organism: Brevundimonas mediterranea (Prokaryotes > Bacteria > Alphaproteobacteria > Brevundimonas)
Projected from a reference pathway through KEGG orthologs, so not all of it need apply to this organism.
Class: Genetic Information Processing > Translation

Reactions:
- L-Tyrosine => L-Tyrosyl-tRNA(Tyr). ATP + L-Tyrosine + tRNA(Tyr) <=> AMP + Diphosphate + L-Tyrosyl-tRNA(Tyr) (R02918, EC 6.1.1.1). Catalysed by tyrosyl-tRNA synthetase: GYM46_13830.
- L-Alanine => L-Alanyl-tRNA. ATP + L-Alanine + tRNA(Ala) <=> AMP + Diphosphate + L-Alanyl-tRNA (R03038, EC 6.1.1.7). Catalysed by alanyl-tRNA synthetase: alaS (GYM46_08445).
- L-Arginine => L-Arginyl-tRNA(Arg). ATP + L-Arginine + tRNA(Arg) <=> AMP + Diphosphate + L-Arginyl-tRNA(Arg) (R03646, EC 6.1.1.19). Catalysed by arginyl-tRNA synthetase: argS (GYM46_12835).
- L-Asparaginyl-tRNA(Asn) => L-Aspartyl-tRNA(Asn). L-Asparaginyl-tRNA(Asn) + L-Glutamate + Orthophosphate + ADP <=> L-Aspartyl-tRNA(Asn) + L-Glutamine + ATP + H2O (R04212, EC 6.3.5.6). Catalysed by aspartyl-tRNA(Asn)/glutamyl-tRNA(Gln) amidotransferase subunit A: gatA (GYM46_01110); aspartyl-tRNA(Asn)/glutamyl-tRNA(Gln) amidotransferase subunit B: gatB (GYM46_01100); aspartyl-tRNA(Asn)/glutamyl-tRNA(Gln) amidotransferase subunit C: gatC (GYM46_01115).
- L-Cysteine => L-Cysteinyl-tRNA(Cys). ATP + L-Cysteine + tRNA(Cys) <=> AMP + Diphosphate + L-Cysteinyl-tRNA(Cys) (R03650, EC 6.1.1.16). Catalysed by cysteinyl-tRNA synthetase: GYM46_12995.
- Glutaminyl-tRNA => L-Glutamyl-tRNA(Gln). Glutaminyl-tRNA + L-Glutamate + Orthophosphate + ADP <=> L-Glutamyl-tRNA(Gln) + L-Glutamine + ATP + H2O (R03905, EC 6.3.5.7). Catalysed by aspartyl-tRNA(Asn)/glutamyl-tRNA(Gln) amidotransferase subunit A: gatA; aspartyl-tRNA(Asn)/glutamyl-tRNA(Gln) amidotransferase subunit B: gatB; aspartyl-tRNA(Asn)/glutamyl-tRNA(Gln) amidotransferase subunit C: gatC.
- Glycine => Glycyl-tRNA(Gly). ATP + Glycine + tRNA(Gly) <=> AMP + Diphosphate + Glycyl-tRNA(Gly) (R03654, EC 6.1.1.14). Catalysed by glycyl-tRNA synthetase alpha chain: GYM46_12415; glycyl-tRNA synthetase beta chain: GYM46_12420.
- L-Histidine => L-Histidyl-tRNA(His). ATP + L-Histidine + tRNA(His) <=> AMP + Diphosphate + L-Histidyl-tRNA(His) (R03655, EC 6.1.1.21). Catalysed by histidyl-tRNA synthetase: GYM46_08060.
- L-Isoleucine => L-Isoleucyl-tRNA(Ile). ATP + L-Isoleucine + tRNA(Ile) <=> AMP + Diphosphate + L-Isoleucyl-tRNA(Ile) (R03656, EC 6.1.1.5). Catalysed by isoleucyl-tRNA synthetase: GYM46_12455.
- L-Leucine => L-Leucyl-tRNA. ATP + L-Leucine + tRNA(Leu) <=> AMP + Diphosphate + L-Leucyl-tRNA (R03657, EC 6.1.1.4). Catalysed by leucyl-tRNA synthetase: GYM46_07385.
- L-Lysine => L-Lysyl-tRNA. ATP + L-Lysine + tRNA(Lys) <=> AMP + Diphosphate + L-Lysyl-tRNA (R03658, EC 6.1.1.6). Catalysed by lysyl-tRNA synthetase, class I: GYM46_02595.
- L-Methionine => L-Methionyl-tRNA. ATP + L-Methionine + tRNA(Met) <=> AMP + Diphosphate + L-Methionyl-tRNA (R03659, EC 6.1.1.10). Catalysed by methionyl-tRNA synthetase: GYM46_13150.
- L-Methionyl-tRNA + 10-Formyltetrahydrofolate <=> Tetrahydrofolate + N-Formylmethionyl-tRNA (R03940, EC 2.1.2.9). Catalysed by methionyl-tRNA formyltransferase: GYM46_08130.
- L-Phenylalanine => L-Phenylalanyl-tRNA(Phe). ATP + L-Phenylalanine + tRNA(Phe) <=> AMP + Diphosphate + L-Phenylalanyl-tRNA(Phe) (R03660, EC 6.1.1.20). Catalysed by phenylalanyl-tRNA synthetase alpha chain: pheS (GYM46_05620); phenylalanyl-tRNA synthetase beta chain: GYM46_05605.
- L-Proline => L-Prolyl-tRNA(Pro). ATP + L-Proline + tRNA(Pro) <=> AMP + Diphosphate + L-Prolyl-tRNA(Pro) (R03661, EC 6.1.1.15). Catalysed by prolyl-tRNA synthetase: GYM46_14745.
- L-Serine => L-Seryl-tRNA(Ser). ATP + L-Serine + tRNA(Ser) <=> AMP + Diphosphate + L-Seryl-tRNA(Ser) (R03662, EC 6.1.1.11). Catalysed by seryl-tRNA synthetase: serS (GYM46_00045).
- L-Threonine => L-Threonyl-tRNA(Thr). ATP + L-Threonine + tRNA(Thr) <=> AMP + Diphosphate + L-Threonyl-tRNA(Thr) (R03663, EC 6.1.1.3). Catalysed by threonyl-tRNA synthetase: thrS (GYM46_08645).
- L-Tryptophan => L-Tryptophanyl-tRNA(Trp). ATP + L-Tryptophan + tRNA(Trp) <=> AMP + Diphosphate + L-Tryptophanyl-tRNA(Trp) (R03664, EC 6.1.1.2). Catalysed by tryptophanyl-tRNA synthetase: trpS (GYM46_07940).
- L-Valine => L-Valyl-tRNA(Val). ATP + L-Valine + tRNA(Val) <=> AMP + Diphosphate + L-Valyl-tRNA(Val) (R03665, EC 6.1.1.9). Catalysed by valyl-tRNA synthetase: GYM46_15615.
- L-Aspartate => L-Aspartyl-tRNA(Asp). tRNA(Asp) + L-Aspartate + ATP <=> L-Aspartyl-tRNA(Asp) + Diphosphate + AMP (R05577, EC 6.1.1.12). Catalysed by aspartyl-tRNA synthetase: aspS (GYM46_01220).
- L-Glutamate => L-Glutamyl-tRNA(Glu). tRNA(Glu) + L-Glutamate + ATP <=> L-Glutamyl-tRNA(Glu) + Diphosphate + AMP (R05578, EC 6.1.1.17). Catalysed by glutamyl-tRNA synthetase: GYM46_13085, GYM46_14860.
- L-Serine => L-Seryl-tRNA(Sec). ATP + L-Serine + tRNA(Sec) <=> AMP + Diphosphate + L-Seryl-tRNA(Sec) (R08218, EC 6.1.1.11). Catalysed by seryl-tRNA synthetase: serS.

Other genes on the map:
- GYM46_10400: tRNA-Ala [K14218]
- GYM46_04820: tRNA-Ala [K14218]
- GYM46_08215: tRNA-Ala [K14218]
- GYM46_12510: tRNA-Ala [K14218]
- GYM46_10640: tRNA-Arg [K14219]
- GYM46_06675: tRNA-Arg [K14219]
- GYM46_06950: tRNA-Arg [K14219]
- GYM46_15565: tRNA-Arg [K14219]
- GYM46_15575: tRNA-Asn [K14220]
- GYM46_14600: tRNA-Asp [K14221]
- GYM46_14605: tRNA-Asp [K14221]
- GYM46_15595: tRNA-Cys [K14222]
- GYM46_14965: tRNA-Gln [K14223]
- GYM46_04350: tRNA-Glu [K14224]
- GYM46_15540: tRNA-Glu [K14224]
- GYM46_13185: tRNA-Gly [K14225]
- GYM46_08790: tRNA-Gly [K14225]
- GYM46_10320: tRNA-Gly [K14225]
- GYM46_00725: tRNA-His [K14226]
- GYM46_04825: tRNA-Ile [K14227]
- GYM46_12505: tRNA-Ile [K14227]
- GYM46_15030: tRNA-Leu [K14228]
- GYM46_05760: tRNA-Leu [K14228]
- GYM46_04465: tRNA-Leu [K14228]
- GYM46_03330: tRNA-Leu [K14228]
- GYM46_00830: tRNA-Leu [K14228]
- GYM46_14455: tRNA-Lys [K14229]
- GYM46_02635: tRNA-Lys [K14229]
- GYM46_12525: tRNA-Met [K14230]
- GYM46_04805: tRNA-Met [K14230]
- GYM46_09665: tRNA-Met [K14230]
- GYM46_12090: tRNA-Ile [K14230]
- GYM46_00745: tRNA-Phe [K14231]
- GYM46_15555: tRNA-Pro [K14232]
- GYM46_14960: tRNA-Pro [K14232]
- GYM46_16095: tRNA-Pro [K14232]
- GYM46_01035: tRNA-Ser [K14233]
- GYM46_16540: tRNA-Ser [K14233]
- GYM46_00900: tRNA-Ser [K14233]
- GYM46_12230: tRNA-Ser [K14233]
- GYM46_04650: tRNA-Thr [K14234]
- GYM46_00790: tRNA-Thr [K14234]
- GYM46_00375: tRNA-Thr [K14234]
- GYM46_00125: tRNA-Trp [K14235]
- GYM46_13180: tRNA-Tyr [K14236]
- GYM46_14585: tRNA-Val [K14237]
- GYM46_15900: tRNA-Val [K14237]
- GYM46_05485: tRNA-Val [K14237]
